Organism: Solanum lycopersicum

Ligands in cell-cell communication lists:
- SlMMP1: listed by PlantPhoneDB; from orthologs
- SlMMP2: listed by PlantPhoneDB; from orthologs

Receptor: K4C864